Organism: Methanococcoides methylutens. Proteins placed by automatic annotation (unreviewed entries).

Sub-pathway: chorismate from D-erythrose 4-phosphate and phosphoenolpyruvate
Step 3 of 7: 3-dehydroquinate dehydratase (EC 4.2.1.10). Genes: aroD (LI82_03690, A0A099T4S5)
  3-dehydroquinate = 3-dehydroshikimate + H2O [RHEA:21096]
Step 4 of 7: shikimate dehydrogenase (NADP(+)) (EC 1.1.1.25). Genes: aroE (LI82_03685, A0A099T222)
  shikimate + NADP(+) = 3-dehydroshikimate + NADPH + H(+) [RHEA:17737]
Step 5 of 7: shikimate kinase (EC 2.7.1.71). Genes: aroK (LI82_00870, A0A099T3X4)
  shikimate + ATP = 3-phosphoshikimate + ADP + H(+) [RHEA:13121]
Step 6 of 7: 3-phosphoshikimate 1-carboxyvinyltransferase (EC 2.5.1.19). Genes: aroA (LI82_09110, A0A099T110)
  3-phosphoshikimate + phosphoenolpyruvate = 5-O-(1-carboxyvinyl)-3-phosphoshikimate + phosphate [RHEA:21256]
Step 7 of 7: chorismate synthase (EC 4.2.3.5). Genes: aroC (LI82_08570, A0A099SYR3)
  5-O-(1-carboxyvinyl)-3-phosphoshikimate = chorismate + phosphate [RHEA:21020]

Pathway: chorismate biosynthesis (metabolic intermediate biosynthesis) in Methanococcoides methylutens.
